Organism: Modestobacter versicolor. Proteins placed by automatic annotation (unreviewed entries).

Member: glucosamine-1-phosphate N-acetyltransferase (EC 2.3.1.157); UDP-N-acetylglucosamine diphosphorylase (EC 2.7.7.23). Genes: glmU (DMO24_12770, A0A323V807)
  alpha-D-glucosamine 1-phosphate + acetyl-CoA = N-acetyl-alpha-D-glucosamine 1-phosphate + CoA + H(+) [RHEA:13725]
  N-acetyl-alpha-D-glucosamine 1-phosphate + UTP + H(+) = UDP-N-acetyl-alpha-D-glucosamine + diphosphate [RHEA:13509]

Pathway: LPS lipid A biosynthesis (bacterial outer membrane biogenesis) in Modestobacter versicolor.
